Cellular respiration > tricarboxylic acid cycle > succinate dehydrogenase complex > components > component SDH5
Oryza brachyantha, MapMan bin assignment (PLAZA 5.0)

Identifier: 2.3.6.1.5
Parent bin: Cellular respiration > tricarboxylic acid cycle > succinate dehydrogenase complex > components

Genes assigned to this bin (1):
- OB04G19420
